Gut microbiome atlas model msp_0965: Pentose phosphate pathway
Organism: unclassified Oscillibacter (metagenomic species pangenome msp_0965)
8 reactions.
The model file names no subsystems; reactions are grouped by the subsystem or pathway that their identifiers have in BiGG, VMH, KEGG or MetaCyc, so a group may be only a fragment of its pathway.

reaction | equation | compartment | EC | gene rule | PMID
ATP:D-ribose 5-phosphotransferase | ATP + D-Ribose -> ADP + ribose-5-phosphate | cytosol | 2.7.1.15 | - | -
ATP:D-ribose-5-phosphate pyrophosphotransferase | ATP + ribose-5-phosphate -> AMP + PRPP | cytosol | 2.7.6.1 | - | -
D-Ribose-5-phosphate ketol-isomerase | ribose-5-phosphate <-> D-Ribulose5-phosphate | cytosol | 5.3.1.6 | - | -
D-Ribulose-5-phosphate 3-epimerase | D-Ribulose5-phosphate <-> D-Xylulose5-phosphate | cytosol | 5.1.3.1 | - | -
D-Ribose 1,5-phosphomutase | Ribose 1-phosphate <-> ribose-5-phosphate | cytosol | 5.4.2.2, 5.4.2.7 | - | -
2-Deoxy-D-ribose-5-phosphate acetaldehyde-lyase | deoxyribose-5-phosphate <-> Acetaldehyde + Glyceraldehyde3-phosphate | cytosol | 4.1.2.4 | - | -
Sedoheptulose-7-phosphate:D-glyceraldehyde-3-phosphate | Glyceraldehyde3-phosphate + Sedoheptulose7-phosphate -> ribose-5-phosphate + D-Xylulose5-phosphate | cytosol | 2.2.1.1 | - | -
D-Glucono-1,5-lactone lactonohydrolase | H2O + Gluconolactone -> H+ + GLCN | cytosol | 3.1.1.17 | - | -